Pathway: alpha-Linolenic acid metabolism - Xanthomonas tesorieronis
KEGG pathway xts00592
Organism: Xanthomonas tesorieronis (Prokaryotes > Bacteria > other Gammaproteobacteria > Xanthomonas)
Derived from the reference map by orthology, which does not show that the pathway is active here.
Only part of this genome's gene assignments is listed here.
Class: Metabolism > Lipid metabolism

Reactions:
  3-Oxo-OPC8-CoA => OPC6-CoA. OPC6-CoA + Acetyl-CoA <=> CoA + 3-Oxo-OPC8-CoA (R07891, EC 2.3.1.16). Catalysed by acetyl-CoA acyltransferase: AB3X08_10565.
  3-Oxo-OPC6-CoA => OPC4-CoA. OPC4-CoA + Acetyl-CoA <=> CoA + 3-Oxo-OPC6-CoA (R07895, EC 2.3.1.16). Catalysed by acetyl-CoA acyltransferase: AB3X08_10565.
  3-Oxo-OPC4-CoA => (+)-7-Isojasmonic acid CoA. (+)-7-Isojasmonic acid CoA + Acetyl-CoA <=> CoA + 3-Oxo-OPC4-CoA (R07899, EC 2.3.1.16). Catalysed by acetyl-CoA acyltransferase: AB3X08_10565.
